A KEGG organism pathway
Organism: Spongiibacter taiwanensis (Prokaryotes > Bacteria > other Gammaproteobacteria > Spongiibacter)
Derived from the reference map by orthology, which does not show that the pathway is active here.
Only part of this genome's gene assignments is listed here.

Interactions and regulation (reference wiring, genes placed by orthology)
Key: -> activation, -| inhibition, => induced expression, =| repressed expression, --- binding, -+- dissociation, ..> indirect effect, -/- lost interaction, ... state change.
Orthophosphate is linked to the complex of pstB + pstA + NCG89_00320 [pstS] (relation type not given)
Nitrate/Nitrite/Cyanate is linked to NCG89_00145 [nrtC] (relation type not given)
Spermidine/Putrescine is linked to NCG89_12685 [potA] (relation type not given)
Fe3+ is linked to the complex of NCG89_12575 [afuC] + NCG89_11265 [afuA] (relation type not given)
Molybdate is linked to the complex of modC + modB + modA (relation type not given)
Lipoprotein is linked to the complex of lolD + NCG89_01730 [lolC_E_F] (relation type not given)
Lipopolysaccharide is linked to the complex of lptB + lptG + lptF (relation type not given)
Heme is linked to the complex of ccmA + ccmB (relation type not given)
Urea is linked to the complex of urtE + urtD + urtC + urtB + urtA (relation type not given)
Phospholipid is linked to NCG89_05880 [mlaC] (relation type not given)
Zinc cation is linked to znuC (relation type not given)

Genes
NCG89_12575: ABC transporter ATP-binding protein [K02010; EC 7.2.2.7]
NCG89_11265: extracellular solute-binding protein [K02012]
modC (NCG89_13325): molybdenum ABC transporter ATP-binding protein [K02017; EC 7.3.2.5]
modB (NCG89_13330): molybdate transport system permease protein [K02018]
modA (NCG89_06495): molybdate transport system substrate-binding protein [K02020]
pstB (NCG89_00335): phosphate ABC transporter ATP-binding protein PstB [K02036; EC 7.3.2.1]
pstA (NCG89_00330): phosphate transport system permease protein [K02038]
NCG89_00320: phosphate ABC transporter substrate-binding protein PstS family protein [K02040]
ccmA (NCG89_16720): cytochrome c biogenesis heme-transporting ATPase CcmA [K02193; EC 7.6.2.5]
ccmB (NCG89_16725): heme exporter protein B [K02194]
ccmD (NCG89_16735): heme exporter protein D [K02196]
lptB (NCG89_05905): LPS export ABC transporter ATP-binding protein [K06861; EC 7.5.2.5]
lptF (NCG89_15410): lipopolysaccharide export system permease protein [K07091]
NCG89_05880: ABC transporter substrate-binding protein [K07323]
NCG89_01730: lipoprotein-releasing ABC transporter permease subunit [K09808]
lolD (NCG89_01735): lipoprotein-releasing system ATP-binding protein [K09810; EC 7.6.2.-]
ftsX (NCG89_11550): cell division transport system permease protein [K09811]
ftsE (NCG89_11545): cell division transport system ATP-binding protein [K09812]
znuC (NCG89_09495): zinc ABC transporter ATP-binding protein ZnuC [K09817; EC 7.2.2.20]
NCG89_12685: ABC transporter ATP-binding protein [K11072; EC 7.6.2.11]
msbA (NCG89_01705): lipid A export permease/ATP-binding protein MsbA [K11085; EC 7.5.2.6]
lptG (NCG89_15415): lipopolysaccharide export system permease protein [K11720]
urtA (NCG89_08270): urea transport system substrate-binding protein [K11959]
urtA (NCG89_11590): urea transport system substrate-binding protein [K11959]
urtB (NCG89_08265): urea transport system permease protein [K11960]
urtB (NCG89_11595): urea transport system permease protein [K11960]
urtC (NCG89_08260): urea transport system permease protein [K11961]
urtC (NCG89_11600): urea transport system permease protein [K11961]
urtD (NCG89_08255): urea transport system ATP-binding protein [K11962]
urtD (NCG89_11605): urea transport system ATP-binding protein [K11962]
urtE (NCG89_08250): urea transport system ATP-binding protein [K11963]
urtE (NCG89_11610): urea transport system ATP-binding protein [K11963]
NCG89_01235: ABC transporter permease subunit [K13894]
NCG89_00145: ABC transporter ATP-binding protein [K15578; EC 7.3.2.4]

This pathway is ABC transporters - Spongiibacter taiwanensis.
KEGG pathway staw02010
Class: Environmental Information Processing > Membrane transport

The ATP-binding cassette (ABC) transporters form one of the largest known protein families, and are widespread in bacteria, archaea, and eukaryotes. They couple ATP hydrolysis to active transport of a wide variety of substrates such as ions, sugars, lipids, sterols, peptides, proteins, and drugs. The structure of a prokaryotic ABC transporter usually consists of three components; typically two integral membrane proteins each having six transmembrane segments, two peripheral proteins that bind and hydrolyze ATP, and a periplasmic (or lipoprotein) substrate-binding protein. Many of the genes for the three components form operons as in fact observed in many bacterial and archaeal genomes. On the other hand, in a typical eukaryotic ABC transporter, the membrane spanning protein and the ATP-binding protein are fused, forming a multi-domain protein with the membrane-spanning domain (MSD) and the nucleotide-binding domain (NBD).
